Organism: Arabidopsis thaliana
Source: MapMan bin assignment (PLAZA 5.0)

Genes assigned to this bin (1):
- emb1187 (Protein kinase superfamily protein)

MapMan bin: Lipid metabolism > glycerolipid biosynthesis > phosphatidylethanolamine > CDP-ethanolamine pathway > ethanolamine kinase
Identifier: 5.2.4.1.2
Parent bin: Lipid metabolism > glycerolipid biosynthesis > phosphatidylethanolamine > CDP-ethanolamine pathway
